A KEGG organism pathway
Organism: Xylella taiwanensis (Prokaryotes > Bacteria > other Gammaproteobacteria > Xylella)
Projected from a reference pathway through KEGG orthologs, so not all of it need apply to this organism.

## Reactions
* Daidzin => Daidzein. Daidzin + H2O <=> Daidzein + beta-D-Glucose (R13051, EC 3.2.1.21). Catalysed by beta-glucosidase: AB672_09330, AB672_11290.
* Genistin => Genistein. Genistin + H2O <=> Genistein + beta-D-Glucose (R13052, EC 3.2.1.21). Catalysed by beta-glucosidase: AB672_09330, AB672_11290.
* Isoquercitrin => Quercetin. Isoquercitrin + H2O <=> Quercetin + beta-D-Glucose (R13065, EC 3.2.1.21). Catalysed by beta-glucosidase: AB672_09330, AB672_11290.
* Naringenin 7-O-beta-D-glucoside => Naringenin. Naringenin 7-O-beta-D-glucoside + H2O <=> Naringenin + beta-D-Glucose (R13081, EC 3.2.1.21). Catalysed by beta-glucosidase: AB672_09330, AB672_11290.

The pathway described above: Degradation of flavonoids - Xylella taiwanensis
KEGG pathway xtw00946
Class: Metabolism > Biosynthesis of other secondary metabolites
